Pyridoxine 5'-phosphate biosynthesis in Paracoccus gahaiensis

Class: Cofactor biosynthesis. Proteins placed by automatic annotation (unreviewed entries).

Sub-pathway: pyridoxine 5'-phosphate from D-erythrose 4-phosphate
Step 4 of 5: 4-hydroxythreonine-4-phosphate dehydrogenase (EC 1.1.1.262). Genes: pdxA (FA743_04195, A0A4U0RFF2)
  4-(phosphooxy)-L-threonine + NAD(+) = 3-amino-2-oxopropyl phosphate + CO2 + NADH [RHEA:32275]
Step 5 of 5: pyridoxine 5'-phosphate synthase (EC 2.6.99.2). Genes: pdxJ (FA743_07445, A0A4U0RC76)
  3-amino-2-oxopropyl phosphate + 1-deoxy-D-xylulose 5-phosphate = pyridoxine 5'-phosphate + phosphate + 2 H2O + H(+) [RHEA:15265]
